Sulfur metabolism in unclassified Lachnospiraceae (metagenomic species pangenome msp_1777)
Subsystem of Gut microbiome atlas model msp_1777, a genome-scale metabolic model of unclassified Lachnospiraceae (metagenomic species pangenome msp_1777). It holds 4 reactions.
The model file names no subsystems; reactions are grouped by the subsystem or pathway that their identifiers have in BiGG, VMH, KEGG or MetaCyc, so a group may be only a fragment of its pathway.

reaction | equation | compartment | EC | gene rule | PMID
rxn00360: 3'-Phospho-5'-adenylyl sulfate 3'(2')-phosphohydrolase | H2O + 3-phosphoadenylylsulfate → Phosphate + H+ + APS | cytosol | 3.1.3.7 | - | -
rxn00565: Sulfur:oxygen oxidoreductase | H2O + O2 + S → H+ + Sulfite | cytosol | 1.13.11.18 | - | -
rxn00383: Sulfite:oxygen oxidoreductase | H2O + O2 + Sulfite → H2O2 + Sulfate + H+ | cytosol | 1.8.3.1 | - | -
rxn00623: hydrogen-sulfide:NADP+ oxidoreductase | 3 NADPH + 4 H+ + Sulfite → 3 H2O + 3 NADP + H2S | cytosol | 1.8.1.2, 1.8.2.2 | - | -